Lateral root emergence

Organism: Nymphaea colorata
Source: Plant Reactome R-NCO-9675304; GO: lateral root development (GO:0048527)

Inferred computationally, by protein orthology, from the curated rice pathway; names of forms and residue numbers follow that pathway's proteins.

Part of: Lateral root development

Steps:

Step 1. Expression of ARF3
Outputs: NC1G0182340
Takes place in: nucleoplasm

Genes (1): NC1G0182340